Organism: Actinokineospora auranticolor. Proteins placed by automatic annotation (unreviewed entries).

Member: phenylacetate--CoA ligase (EC 6.2.1.30). Genes: CLV40_10437 (A0A2S6GUA6)
  2-phenylacetate + ATP + CoA = phenylacetyl-CoA + AMP + diphosphate [RHEA:20956]

Pathway: phenylacetate degradation (aromatic compound metabolism) in Actinokineospora auranticolor.
